Plant polysaccharide degradation in Propionibacterium jensenii DSM 20535
Subsystem of AGORA2 Propionibacterium jensenii DSM 20535, a genome-scale metabolic model of Propionibacterium jensenii DSM 20535, version 2.01. It holds 4 reactions and 4 genes.
Reactions are grouped by the subsystem they have in other AGORA2 strains.

reaction | equation | compartment | EC | gene rule | PMID
a-galactosidase (melibiose) | H2O + Melibiose → D-Galactose + D-glucose | cytoplasm | 3.2.1.22 | g.207245.CDS.2397 or g.207245.CDS.9 | -
a-galactosidase (stachyose) | H2O + Stachyose ⇌ D-Galactose + Raffinose | cytoplasm | 3.2.1.22 | g.207245.CDS.2397 or g.207245.CDS.9 | -
Raffinose galactohydrolase | H2O + Raffinose → D-Galactose + Sucrose | cytoplasm | 3.2.1.22 | g.207245.CDS.2397 or g.207245.CDS.9 | -
sucrose hydrolyzing enzyme | H2O + Sucrose → D-Fructose + D-glucose | cytoplasm | 3.2.1.26 | g.207245.CDS.1242 or g.207245.CDS.1333 | -

Genes: g.207245.CDS.2397, g.207245.CDS.9, g.207245.CDS.1242, g.207245.CDS.1333